Pathway: Base excision repair - Streptococcus australis
KEGG pathway saup03410
Organism: Streptococcus australis (Prokaryotes > Bacteria > Bacilli > Streptococcus)
Genes are placed on KEGG's reference pathway by orthology. The organism may not use every step.
Class: Genetic Information Processing > Replication and repair

[Genes]
- nth (NCTC3168_00105): endonuclease III [K10773; EC 3.2.2.-, 4.2.99.18]
- ung (NCTC3168_01790): uracil-DNA glycosylase [K03648; EC 3.2.2.27]
- mutY (NCTC3168_01745): A/G-specific adenine glycosylase [K03575; EC 3.2.2.31]
- mutM (NCTC3168_01304): formamidopyrimidine-DNA glycosylase [K10563; EC 3.2.2.23, 4.2.99.18]
- tag (NCTC3168_00843): DNA-3-methyladenine glycosylase I [K01246; EC 3.2.2.20]
- exoA (NCTC3168_00102): exodeoxyribonuclease [K01142; EC 3.1.11.2]
- polA (NCTC3168_00647): DNA polymerase I [K02335; EC 2.7.7.7]
- recJ (NCTC3168_01874): single-stranded-DNA-specific exonuclease RecJ [K07462; EC 3.1.-.-]
- ligA (NCTC3168_01529): NAD-dependent DNA ligase LigA [K01972; EC 6.5.1.2]
